One subsystem of Gut microbiome atlas model msp_1153, a genome-scale metabolic model of Dialister sp. UBA1703 (metagenomic species pangenome msp_1153): 18 reactions.
The model file names no subsystems; reactions are grouped by the subsystem or pathway that their identifiers have in BiGG, VMH, KEGG or MetaCyc, so a group may be only a fragment of its pathway.

1. 2-Oxoglutaramate amidohydrolase, EC 3.5.1.3
   H2O + 2-Oxoglutaramate → NH3 + 2-Oxoglutarate  (cytosol)

2. L-Glutamate:NAD+ oxidoreductase (deaminating), EC 1.4.1.2, 1.4.1.3, 1.4.1.4
   NADH + NH3 + 2-Oxoglutarate + H+ → H2O + NAD + L-Glutamate  (cytosol)

3. L-Glutamate:ammonia ligase (ADP-forming), EC 6.3.1.2
   ATP + NH3 + L-Glutamate → ADP + Phosphate + L-Glutamine + H+  (cytosol)

4. L-Glutamine amidohydrolase, EC 3.5.1.2, 3.5.1.38, 6.3.5.5
   H2O + L-Glutamine → NH3 + L-Glutamate  (cytosol)

5. L-Alanine:2-oxoglutarate aminotransferase, EC 2.6.1.2
   2-Oxoglutarate + L-Alanine ⇌ Pyruvate + L-Glutamate  (cytosol)

6. L-Glutamate 1-carboxy-lyase, EC 4.1.1.15, 4.1.1.19
   L-Glutamate + H+ → CO2 + GABA  (cytosol)

7. 4-Aminobutanoate:2-oxoglutarate aminotransferase, EC 2.6.1.19
   2-Oxoglutarate + GABA ⇌ L-Glutamate + 4-Oxobutanoate  (cytosol)

8. L-Aspartate:2-oxoglutarate aminotransferase, EC 2.6.1.1
   2-Oxoglutarate + L-Aspartate ⇌ L-Glutamate + Oxaloacetate  (cytosol)

9. L-aspartate:L-glutamine amido-ligase (AMP-forming), EC 6.3.5.4
   H2O + ATP + L-Aspartate + L-Glutamine → PPi + AMP + L-Glutamate + L-Asparagine  (cytosol)

10. L-Asparagine amidohydrolase, EC 3.5.1.1, 3.5.1.38
   H2O + L-Asparagine → NH3 + L-Aspartate  (cytosol)

11. L-Aspartic acid:oxygen oxidoreductase (deaminating), EC 1.4.3.2, 1.4.3.16
   H2O + O2 + L-Aspartate → NH3 + H2O2 + Oxaloacetate  (cytosol)

12. L-Aspartate:ammonia ligase (AMP-forming), EC 6.3.1.1
   ATP + NH3 + L-Aspartate → PPi + AMP + L-Asparagine  (cytosol)

13. L-Aspartate ammonia-lyase, EC 3.5.1.38, 4.3.1.1
   L-Aspartate → NH3 + Fumarate  (cytosol)

14. L-Citrulline:L-aspartate ligase (AMP-forming), EC 6.3.4.5
   ATP + L-Aspartate + Citrulline ⇌ PPi + AMP + L-Argininosuccinate  (cytosol)

15. N-(L-Argininosuccinate) arginie-lyase, EC 4.3.2.1
   L-Argininosuccinate → L-Arginine + Fumarate  (cytosol)

16. L-Glutamine:D-fructose-6-phosphate aminotransferase (hexose, EC 2.6.1.16
   L-Glutamine + D-fructose-6-phosphate → L-Glutamate + D-Glucosamine phosphate  (cytosol)

17. L-Glutamate:NADP+ oxidoreductase (deaminating), EC 1.4.1.3, 1.4.1.4
   NADPH + NH3 + 2-Oxoglutarate + H+ → H2O + NADP + L-Glutamate  (cytosol)

18. 2-Oxosuccinamate amidohydrolase, EC 3.5.1.3
   H2O + 2-Oxosuccinamate → NH3 + Oxaloacetate  (cytosol)

Subsystem: Alanine, aspartate and glutamate metabolism